Subunit: DGKH
Organism: Homo sapiens

Predicted complexes listed under this subunit:
1. DGKH [hu.MAP2]
2. DEUP1, DGKH [hu.MAP]
3. DGKH, MAGIX [hu.MAP3]
4. DEUP1, DGKH, SPAG5 [hu.MAP2]
5. ANXA13, DEUP1, DGKH [hu.MAP3]
6. DGKG, DGKD, DGKH, DHTKD1 [hu.MAP3]